Non-phosphorylated Entner-Doudoroff pathway in Treponema denticola ATCC 35405

Genome GCF_000008185.1 (Spirochaetota); 6 of 11 orthologous groups present.

- Gdh, Glucose 1-dehydrogenase (COG1063; EC 1.1.1.47): TDE_RS00380 (WP_002680926.1, 348 aa)
- GntF, Gluconate kinase (COG1070; EC 2.7.1.12): TDE_RS00675 (WP_002681001.1, 519 aa), TDE_RS12815 (WP_002680777.1, 402 aa)
- CutA, Glyceraldehyde dehydrogenase large chain (COG1529; EC 1.2.99.8): TDE_RS03530 (WP_002681965.1, 695 aa)
- CutB, Glyceraldehyde dehydrogenase medium chain (COG1319; EC 1.2.99.8): TDE_RS03540 (WP_002681967.1, 281 aa)
- CutC, Glyceraldehyde dehydrogenase small chain (COG2080; EC 1.2.99.8): TDE_RS03535 (WP_002669971.1, 159 aa)
- GarK, Glycerate 2-kinase (COG1929; EC 2.7.1.165): TDE_RS01000 (WP_002681108.1, 388 aa)
Not found in this genome: Gld (COG2303), Gnl (COG3386), GntK (COG3265), Gad (COG4948), GckA (COG2379)
